Organism: Zea mays
Source: MapMan bin assignment (MapMan store resource 537)

Genes assigned to this bin (1):
- LOC100285985 (uncharacterized LOC100285985)

MapMan bin: Protein translocation > chloroplast > outer envelope TOC translocation system > preprotein receptor (Toc64-III)
Identifier: 23.1.2.4
Parent bin: Protein translocation > chloroplast > outer envelope TOC translocation system
